AMP biosynthesis via salvage pathway in Bipolaris oryzae ATCC 44560

Class: Purine metabolism. Proteins placed by automatic annotation (unreviewed entries).

Sub-pathway: AMP from adenine
Step 1 of 1: adenine phosphoribosyltransferase (EC 2.4.2.7). Genes: COCMIDRAFT_81227 (W6ZG79)
  AMP + diphosphate = 5-phospho-alpha-D-ribose 1-diphosphate + adenine [RHEA:16609]

Sub-pathway: AMP from adenosine
Step 1 of 1: adenosine kinase (EC 2.7.1.20). Genes: COCMIDRAFT_107304 (W6YZP8)
  adenosine + ATP = AMP + ADP + H(+) [RHEA:20824]
